Organism: Euzebya pacifica. Proteins placed by automatic annotation (unreviewed entries).

Sub-pathway: biotin from 7,8-diaminononanoate
Step 1 of 2: dethiobiotin synthase (EC 6.3.3.3). Genes: bioD (DVS28_a0892, A0A346XTP6)
  (7R,8S)-7,8-diammoniononanoate + CO2 + ATP = (4R,5S)-dethiobiotin + ADP + phosphate + 3 H(+) [RHEA:15805]

Pathway: biotin biosynthesis (cofactor biosynthesis) in Euzebya pacifica.
